A KEGG organism pathway
Organism: Nocardiopsis exhalans (Prokaryotes > Bacteria > Actinomycetota > Nocardiopsis)
Derived from the reference map by orthology, which does not show that the pathway is active here.

Reaction sequence 1
(1) Dimethylallyl diphosphate + Isopentenyl diphosphate => Geranyl diphosphate. Dimethylallyl diphosphate + Isopentenyl diphosphate <=> Diphosphate + Geranyl diphosphate (R01658, EC 2.5.1.1). Catalysed by geranylgeranyl diphosphate synthase, type I: NE857_23430, NE857_26425, NE857_27030.
(2) Geranyl diphosphate + Isopentenyl diphosphate => trans,trans-Farnesyl diphosphate. Geranyl diphosphate + Isopentenyl diphosphate <=> Diphosphate + trans,trans-Farnesyl diphosphate (R02003, EC 2.5.1.10). Catalysed by geranylgeranyl diphosphate synthase, type I: NE857_23430, NE857_26425, NE857_27030.
(3) trans,trans-Farnesyl diphosphate + Isopentenyl diphosphate => Geranylgeranyl diphosphate. trans,trans-Farnesyl diphosphate + Isopentenyl diphosphate <=> Diphosphate + Geranylgeranyl diphosphate (R02061, EC 2.5.1.29). Catalysed by geranylgeranyl diphosphate synthase, type I: NE857_23430, NE857_26425, NE857_27030.

Reaction sequence 2 (genes listed for only part of it)
(1) D-Glyceraldehyde 3-phosphate + Pyruvate <=> 1-Deoxy-D-xylulose 5-phosphate. Pyruvate + D-Glyceraldehyde 3-phosphate <=> 1-Deoxy-D-xylulose 5-phosphate + CO2 (R05636, EC 2.2.1.7). Catalysed by 1-deoxy-D-xylulose-5-phosphate synthase: dxs (NE857_20490).
(2) 1-Deoxy-D-xylulose 5-phosphate => 2-C-Methyl-D-erythritol 4-phosphate. 2-C-Methyl-D-erythritol 4-phosphate + NADP+ <=> 1-Deoxy-D-xylulose 5-phosphate + NADPH + H+ (R05688, EC 1.1.1.267). Catalysed by 1-deoxy-D-xylulose-5-phosphate reductoisomerase: dxr (NE857_27255).
(3) 2-C-Methyl-D-erythritol 4-phosphate => 4-(Cytidine 5'-diphospho)-2-C-methyl-D-erythritol. Reaction R05633. No gene is listed for this step.
(4) 4-(Cytidine 5'-diphospho)-2-C-methyl-D-erythritol => 2-Phospho-4-(cytidine 5'-diphospho)-2-C-methyl-D-erythritol. 4-(Cytidine 5'-diphospho)-2-C-methyl-D-erythritol + ATP <=> 2-Phospho-4-(cytidine 5'-diphospho)-2-C-methyl-D-erythritol + ADP (R05634, EC 2.7.1.148). Catalysed by 4-diphosphocytidyl-2-C-methyl-D-erythritol kinase: NE857_29510.
(5) 2-Phospho-4-(cytidine 5'-diphospho)-2-C-methyl-D-erythritol => 2-C-Methyl-D-erythritol 2,4-cyclodiphosphate. 2-Phospho-4-(cytidine 5'-diphospho)-2-C-methyl-D-erythritol <=> 2-C-Methyl-D-erythritol 2,4-cyclodiphosphate + CMP (R05637, EC 4.6.1.12). Catalysed by 2-C-methyl-D-erythritol 2,4-cyclodiphosphate synthase: ispF (NE857_31310).
(6) 2-C-Methyl-D-erythritol 2,4-cyclodiphosphate => 1-Hydroxy-2-methyl-2-butenyl 4-diphosphate. 2-C-Methyl-D-erythritol 2,4-cyclodiphosphate + 2 Reduced ferredoxin <=> 1-Hydroxy-2-methyl-2-butenyl 4-diphosphate + H2O + 2 Oxidized ferredoxin (R08689, EC 1.17.7.1). Catalysed by (E)-4-hydroxy-3-methylbut-2-enyl-diphosphate synthase: ispG (NE857_27245). Alternatively: 1-Hydroxy-2-methyl-2-butenyl 4-diphosphate + H2O + Oxidized flavodoxin <=> 2-C-Methyl-D-erythritol 2,4-cyclodiphosphate + Reduced flavodoxin (R10859, EC 1.17.7.3). Catalysed by (E)-4-hydroxy-3-methylbut-2-enyl-diphosphate synthase: ispG.
(7) 1-Hydroxy-2-methyl-2-butenyl 4-diphosphate => Isopentenyl diphosphate. 1-Hydroxy-2-methyl-2-butenyl 4-diphosphate + 2 Reduced ferredoxin + 2 H+ <=> Isopentenyl diphosphate + 2 Oxidized ferredoxin + H2O (R05884, EC 1.17.7.4). Catalysed by 4-hydroxy-3-methylbut-2-en-1-yl diphosphate reductase: NE857_06555.
(8) Isopentenyl diphosphate <=> Dimethylallyl diphosphate (R01123, EC 5.3.3.2). Catalysed by isopentenyl-diphosphate Delta-isomerase: idi (NE857_03805), idi (NE857_13510).

Further reactions
  Acetyl-CoA <=> Acetoacetyl-CoA. 2 Acetyl-CoA <=> CoA + Acetoacetyl-CoA (R00238, EC 2.3.1.9). Catalysed by acetyl-CoA C-acetyltransferase: NE857_06340, NE857_08025, NE857_21035.
  Geranyl diphosphate + Isopentenyl diphosphate => 2-cis,6-trans-Farnesyl diphosphate. Geranyl diphosphate + Isopentenyl diphosphate <=> 2-cis,6-trans-Farnesyl diphosphate + Diphosphate (R08528, EC 2.5.1.68). Catalysed by short-chain Z-isoprenyl diphosphate synthase: NE857_06460.
  2-cis,6-trans-Farnesyl diphosphate => trans,polycis-Polyprenyl diphosphate. 2-cis,6-trans-Farnesyl diphosphate + n Isopentenyl diphosphate <=> n Diphosphate + trans,polycis-Polyprenyl diphosphate (R09731, EC 2.5.1.88). Catalysed by trans,polycis-polyprenyl diphosphate synthase: NE857_10750.
  1-Hydroxy-2-methyl-2-butenyl 4-diphosphate => Dimethylallyl diphosphate. Dimethylallyl diphosphate + 2 Oxidized ferredoxin + H2O <=> 1-Hydroxy-2-methyl-2-butenyl 4-diphosphate + 2 Reduced ferredoxin + 2 H+ (R08210, EC 1.17.7.4). Catalysed by 4-hydroxy-3-methylbut-2-en-1-yl diphosphate reductase: NE857_06555.

The pathway described above: Terpenoid backbone biosynthesis - Nocardiopsis exhalans
KEGG pathway nex00900
Class: Metabolism > Metabolism of terpenoids and polyketides

Modules complete in this genome
  C10-C20 isoprenoid biosynthesis, bacteria (M00364)
  C10-C20 isoprenoid biosynthesis, archaea (M00365)
